Gut microbiome atlas model msp_0433: Streptomycin biosynthesis
Organism: unclassified Lachnospiraceae (metagenomic species pangenome msp_0433)
6 reactions.
The model file names no subsystems; reactions are grouped by the subsystem or pathway that their identifiers have in BiGG, VMH, KEGG or MetaCyc, so a group may be only a fragment of its pathway.

reaction | equation | compartment | EC | gene rule | PMID
rxn00216: ATP:D-glucose 6-phosphotransferase | ATP + D-Glucose → ADP + D-glucose-6-phosphate | cytosol | 2.7.1.1, 2.7.1.2 | - | -
rxn00883: 1D-myo-Inositol 3-phosphate phosphahydrolase | H2O + Inositol 3-phosphate → Phosphate + H+ + L-Inositol | cytosol | 3.1.3.25 | - | -
rxn01675: dTTP:alpha-D-glucose-1-phosphate thymidylyltransferase | Glucose-1-phosphate + TTP ⇌ PPi + dTDPglucose | cytosol | 2.7.7.24, 2.7.7.33 | - | -
rxn01997: dTDPglucose 4,6-hydro-lyase | dTDPglucose → H2O + dTDP-4-oxo-6-deoxy-D-glucose | cytosol | 4.2.1.46 | - | -
rxn02000: dTDP-4-dehydro-6-deoxy-D-glucose 3,5-epimerase | dTDP-4-oxo-6-deoxy-D-glucose ⇌ dTDP-4-oxo-L-rhamnose | cytosol | 5.1.3.13 | - | -
rxn02003: dTDP-6-deoxy-L-mannose:NADP+ 4-oxidoreductase | NADPH + H+ + dTDP-4-oxo-L-rhamnose → NADP + dTDP-rhamnose | cytosol | 1.1.1.133 | - | -